Pathway: Porphyrin metabolism - Actinoalloteichus caeruleus
KEGG pathway acau00860
Organism: Actinoalloteichus caeruleus (Prokaryotes > Bacteria > Actinomycetota > Actinoalloteichus)
Projected from a reference pathway through KEGG orthologs, so not all of it need apply to this organism.
Only part of this genome's gene assignments is listed here.
Class: Metabolism > Metabolism of cofactors and vitamins

Siroheme biosynthesis, glutamyl-tRNA => siroheme (module M00846, partly present):
Step 1: L-Glutamyl-tRNA(Glu) => (S)-4-Amino-5-oxopentanoate. Reaction R04109.
Step 2: (S)-4-Amino-5-oxopentanoate => 5-Aminolevulinate. Reaction R02272.
Step 3: 5-Aminolevulinate => Porphobilinogen. 2 5-Aminolevulinate <=> Porphobilinogen + 2 H2O (R00036, EC 4.2.1.24). Catalysed by porphobilinogen synthase: hemB (ACOJVX_23830).
Step 4: Porphobilinogen => Hydroxymethylbilane. 4 Porphobilinogen + H2O <=> Hydroxymethylbilane + 4 Ammonia (R00084, EC 2.5.1.61). Catalysed by hydroxymethylbilane synthase: hemC (ACOJVX_09910), hemC (ACOJVX_23840).
Step 5: Hydroxymethylbilane => Uroporphyrinogen III. Reaction R03165.
Step 6: Uroporphyrinogen III => Precorrin 2. 2 S-Adenosyl-L-methionine + Uroporphyrinogen III <=> 2 S-Adenosyl-L-homocysteine + Precorrin 2 (R03194, EC 2.1.1.107). Catalysed by uroporphyrin-III C-methyltransferase / precorrin-2 dehydrogenase / sirohydrochlorin ferrochelatase: cobA (ACOJVX_18210).
Step 7: Precorrin 2 => Sirohydrochlorin. Precorrin 2 + NAD+ <=> Sirohydrochlorin + NADH + H+ (R03947, EC 1.3.1.76). Catalysed by uroporphyrin-III C-methyltransferase / precorrin-2 dehydrogenase / sirohydrochlorin ferrochelatase: cobA.
Step 8: Sirohydrochlorin => Siroheme. Siroheme + 2 H+ <=> Fe2+ + Sirohydrochlorin (R02864, EC 4.99.1.4). Catalysed by uroporphyrin-III C-methyltransferase / precorrin-2 dehydrogenase / sirohydrochlorin ferrochelatase: cobA.

Heme biosynthesis, animals and fungi, glycine => heme (module M00868, partly present):
Step 1: Glycine => 5-Aminolevulinate. Reaction R00830.
Step 2: 5-Aminolevulinate => Porphobilinogen. Reaction R00036 (hemB), as in step 3 of module M00846.
Step 3: Porphobilinogen => Hydroxymethylbilane. Reaction R00084 (hemC), as in step 4 of module M00846.
Step 4: Hydroxymethylbilane => Uroporphyrinogen III. Reaction R03165.
Step 5: Uroporphyrinogen III => Coproporphyrinogen III. Uroporphyrinogen III <=> Coproporphyrinogen III + 4 CO2 (R03197, EC 4.1.1.37). Catalysed by uroporphyrinogen decarboxylase: hemE (ACOJVX_06320).
Step 6: Coproporphyrinogen III => Protoporphyrinogen IX. Reaction R03220.
Step 7: Protoporphyrinogen IX => Protoporphyrin. Protoporphyrinogen IX + 3 Oxygen <=> Protoporphyrin + 3 Hydrogen peroxide (R03222, EC 1.3.3.4). Catalysed by protoporphyrinogen/coproporphyrinogen III oxidase: hemG (ACOJVX_06325).
Step 8: Protoporphyrin => Heme. Reaction R00310.

Further reactions:
- Cobalt-precorrin 4 => Cobalt-precorrin 5A. Cobalt-precorrin 4 + S-Adenosyl-L-methionine <=> Cobalt-precorrin 5A + S-Adenosyl-L-homocysteine (R05810, EC 2.1.1.271). Catalysed by precorrin-4/cobalt-precorrin-4 C11-methyltransferase: ACOJVX_18220.
- Cobalt-dihydro-precorrin 6 => Cobalt-precorrin 7. Cobalt-dihydro-precorrin 6 + S-Adenosyl-L-methionine <=> Cobalt-precorrin 7 + S-Adenosyl-L-homocysteine + CO2 (R07774, EC 2.1.1.196). Catalysed by precorrin-6B C5,15-methyltransferase / cobalt-precorrin-6B C5,C15-methyltransferase: cbiE (ACOJVX_18215).
- Cobalt-precorrin 7 => Cobalt-precorrin 8. Cobalt-precorrin 7 + S-Adenosyl-L-methionine <=> Cobalt-precorrin 8 + S-Adenosyl-L-homocysteine (R07775, EC 2.1.1.289). Catalysed by precorrin-6B C5,15-methyltransferase / cobalt-precorrin-6B C5,C15-methyltransferase: cbiE.
- Precorrin 4 => Precorrin 5. S-Adenosyl-L-methionine + Precorrin 4 <=> S-Adenosyl-L-homocysteine + Precorrin 5 (R05181, EC 2.1.1.133). Catalysed by precorrin-4/cobalt-precorrin-4 C11-methyltransferase: ACOJVX_18220.
- Precorrin 6Y => Precorrin 8X. 2 S-Adenosyl-L-methionine + Precorrin 6Y <=> 2 S-Adenosyl-L-homocysteine + Precorrin 8X + CO2 (R05149, EC 2.1.1.132). Catalysed by precorrin-6B C5,15-methyltransferase / cobalt-precorrin-6B C5,C15-methyltransferase: cbiE.
- Dimethylbenzimidazole => N1-(5-Phospho-alpha-D-ribosyl)-5,6-dimethylbenzimidazole. Nicotinate D-ribonucleotide + Dimethylbenzimidazole <=> Nicotinate + N1-(5-Phospho-alpha-D-ribosyl)-5,6-dimethylbenzimidazole + H+ (R04148, EC 2.4.2.21). Catalysed by nicotinate-nucleotide--dimethylbenzimidazole phosphoribosyltransferase: cobT (ACOJVX_05420).
- N1-(5-Phospho-alpha-D-ribosyl)-5,6-dimethylbenzimidazole => alpha-Ribazole. N1-(5-Phospho-alpha-D-ribosyl)-5,6-dimethylbenzimidazole + H2O <=> alpha-Ribazole + Orthophosphate (R04594, EC 3.1.3.73). Catalysed by ribonuclease H / adenosylcobalamin/alpha-ribazole phosphatase: ACOJVX_05195.
- Coproporphyrinogen III => Coproporphyrin III. Coproporphyrinogen III + 3 Oxygen <=> Coproporphyrin III + 3 Hydrogen peroxide (R04178, EC 1.3.3.15). Catalysed by protoporphyrinogen/coproporphyrinogen III oxidase: hemG.
- Uroporphyrinogen I => Coproporphyrinogen I. Uroporphyrinogen I <=> Coproporphyrinogen I + 4 CO2 (R04972, EC 4.1.1.37). Catalysed by uroporphyrinogen decarboxylase: hemE.
